# beta-Alanine metabolism - Niallia sp. Man26
KEGG pathway nil00410
Organism: Niallia sp. Man26 (Prokaryotes > Bacteria > Bacilli > Niallia)
Genes are placed on KEGG's reference pathway by orthology. The organism may not use every step.
Only part of this genome's gene assignments is listed here.
Class: Metabolism > Metabolism of other amino acids

[Reactions]
3-Oxopropanoate => Acetyl-CoA. 3-Oxopropanoate + CoA + NAD+ <=> Acetyl-CoA + CO2 + NADH + H+ (R00705, EC 1.2.1.18, 1.2.1.27). Catalysed by malonate-semialdehyde dehydrogenase (acetylating) / methylmalonate-semialdehyde dehydrogenase: iolA (L8T27_005150).
3-Oxopropanoate => Acetyl-CoA. 3-Oxopropanoate + CoA + NADP+ <=> Acetyl-CoA + CO2 + NADPH + H+ (R00706, EC 1.2.1.18). Catalysed by malonate-semialdehyde dehydrogenase (acetylating) / methylmalonate-semialdehyde dehydrogenase: iolA.
beta-Alanine => Pantothenate. ATP + (R)-Pantoate + beta-Alanine <=> AMP + Diphosphate + Pantothenate (R02473, EC 6.3.2.1). Catalysed by pantoate--beta-alanine ligase: panC (L8T27_012365).
L-Aspartate => beta-Alanine. L-Aspartate <=> beta-Alanine + CO2 (R00489, EC 4.1.1.11). Catalysed by aspartate 1-decarboxylase: panD (L8T27_012360).
5,6-Dihydrouracil <=> Uracil. 5,6-Dihydrouracil + NAD+ <=> Uracil + NADH + H+ (R00977, EC 1.3.1.1). Catalysed by dihydropyrimidine dehydrogenase (NAD+) subunit PreA: preA (L8T27_017175).
5,6-Dihydrouracil <=> 3-Ureidopropionate. 5,6-Dihydrouracil + H2O <=> 3-Ureidopropionate (R02269, EC 3.5.2.2). Catalysed by dihydropyrimidinase: hydA (L8T27_017170).
